One subsystem of EMBL GEMs Neisseria wadsworthii 9715, a genome-scale metabolic model of Neisseria wadsworthii 9715: 30 reactions and 21 genes.
The model file names no subsystems; reactions are grouped by the subsystem or pathway that their identifiers have in BiGG, VMH, KEGG or MetaCyc, so a group may be only a fragment of its pathway.

1. Calcium / sodium antiporter (1:1)
   Calcium [cytosol] + Sodium [periplasm] <=> Sodium [cytosol] + Calcium [periplasm]
   Genes: WP_009115794.1

2. Chloride transport out via proton antiport (2:1) (periplasm)
   H+ [cytosol] + 2 Chloride [periplasm] => 2 Chloride [cytosol] + H+ [periplasm]
   Genes: WP_050795395.1

3. Cobalt (Co+2) transport out via proton antiport (periplasm)
   Co2+ [cytosol] + H+ [periplasm] => H+ [cytosol] + Co2+ [periplasm]
   Genes: WP_009116725.1 or WP_040667394.1

4. Copper transport in via permease (no H+)
   Cu2+ [periplasm] => Cu2+ [cytosol]

5. Iron (III) transport via ABC system (periplasm to cytoplasm), EC 3.6.3.30
   ATP [cytosol] + H2O [cytosol] + Fe3+ [periplasm] => ADP [cytosol] + Fe3+ [cytosol] + H+ [cytosol] + Phosphate [cytosol]
   Genes: WP_009116281.1 and WP_009116284.1 and WP_040666945.1

6. Enterochelin transport (secretion periplasm)
   Enterochelin [periplasm] + H+ [periplasm] => H+ [cytosol] + Enterochelin [extracellular space]
   Genes: WP_009117477.1

7. Magnesium (Mg+2) ABC transporter (ubtake, periplasm), EC 3.6.3.2
   ATP [cytosol] + H2O [cytosol] + Magnesium [periplasm] => ADP [cytosol] + H+ [cytosol] + Magnesium [cytosol] + Phosphate [cytosol]
   Genes: WP_009115374.1

8. Molybdate transport via ABC system (periplasm), EC 3.6.3.29
   ATP [cytosol] + H2O [cytosol] + Molybdate [periplasm] => ADP [cytosol] + H+ [cytosol] + Molybdate [cytosol] + Phosphate [cytosol]
   Genes: WP_009116863.1 and WP_009116865.1 and WP_040667050.1 and WP_040667556.1

9. Sodium proton antiporter (H:NA is 2) (periplasm)
   Sodium [cytosol] + 2 H+ [periplasm] => 2 H+ [cytosol] + Sodium [periplasm]
   Genes: WP_009116936.1

10. Sodium transport out via proton antiport (cytoplasm to periplasm)
   Sodium [cytosol] + H+ [periplasm] => H+ [cytosol] + Sodium [periplasm]
   Genes: WP_009116695.1 or WP_083821203.1

11. Ammonia reversible transport (periplasm)
   Ammonium [periplasm] <=> Ammonium [cytosol]
   Genes: none (spontaneous)

12. Nickle (Ni+2) transport out via proton antiport (periplasm)
   Nickel [cytosol] + H+ [periplasm] => H+ [cytosol] + Nickel [periplasm]
   Genes: WP_009116725.1 or WP_040667394.1

13. Nitrate transport in via nitrite antiport (periplasm)
   Nitrite [cytosol] + Nitrate [periplasm] => Nitrate [cytosol] + Nitrite [periplasm]
   Genes: WP_009117149.1

14. O2 transport via diffusion (periplasm)
   O2 [periplasm] <=> O2 [cytosol]
   Genes: none (spontaneous)

15. Salmochelin s2 Fe III import
   H+ [periplasm] + Salmochelin-S2-Fe-III [extracellular space] => H+ [cytosol] + Salmochelin-S2-Fe-III [periplasm]

16. Salmochelin s2 Fe III transport via ABC system periplasm
   ATP [cytosol] + H2O [cytosol] + Salmochelin-S2-Fe-III [periplasm] => ADP [cytosol] + H+ [cytosol] + Phosphate [cytosol] + Salmochelin-S2-Fe-III [cytosol]

17. Salmochelin s2 Fe III reduction and offloading
   Reduced riboflavin + 2 Salmochelin-S2-Fe-III => 2 Fe2+ + 2 H+ + Riboflavin + 2 Salmochelin-S2  (cytosol)

18. Iron (Fe+2) transport out via proton antiport (periplasm)
   Fe2+ [cytosol] + H+ [periplasm] => H+ [cytosol] + Fe2+ [periplasm]
   Genes: WP_009116725.1

19. Iron (II) transport via ABC system (periplasm)
   ATP [cytosol] + H2O [cytosol] + Fe2+ [periplasm] => ADP [cytosol] + Fe2+ [cytosol] + H+ [cytosol] + Phosphate [cytosol]
   Genes: WP_040667619.1

20. Salmochelin s2 hydrolase
   H2O + Salmochelin-S2 => Salmochelin-S1 + Salmochelin-SX  (cytosol)

21. Salmochelin s1 hydrolase
   H2O + Salmochelin-S1 => 2,3-dihydroxybenzoylserine + Salmochelin-SX  (cytosol)

22. Sulfate transport via ABC system (periplasm), EC 3.6.3.25
   ATP [cytosol] + H2O [cytosol] + Sulfate [periplasm] => ADP [cytosol] + H+ [cytosol] + Phosphate [cytosol] + Sulfate [cytosol]
   Genes: WP_009116863.1 and WP_009116865.1 and WP_040667050.1 and WP_040667556.1

23. Thiosulfate transport via ABC system (periplasm), EC 3.6.3.25
   ATP [cytosol] + H2O [cytosol] + Thiosulfate [periplasm] => ADP [cytosol] + H+ [cytosol] + Phosphate [cytosol] + Thiosulfate [cytosol]
   Genes: WP_009116863.1 and WP_009116865.1 and WP_040667050.1 and WP_040667556.1

24. Zinc (Zn+2) transport out via proton antiport (periplasm)
   Zinc [cytosol] + H+ [periplasm] => H+ [cytosol] + Zinc [periplasm]
   Genes: WP_009116725.1 or WP_040667394.1

25. Cadmium (Cd+2) transport out via proton antiport (periplasm)
   Cadmium [cytosol] + H+ [periplasm] => H+ [cytosol] + Cadmium [periplasm]
   Genes: WP_009116725.1 or WP_040667394.1

26. Cadmium (+2) transport in via permease (no H+)
   Cadmium [periplasm] => Cadmium [cytosol]

27. Potassium transport in via proton symport (periplasm)
   H+ [periplasm] + Potassium [periplasm] => H+ [cytosol] + Potassium [cytosol]
   Genes: WP_009117020.1 or (WP_009117019.1 and WP_009117020.1)

28. Potassium transport out via proton antiport (periplasm)
   Potassium [cytosol] + H+ [periplasm] => H+ [cytosol] + Potassium [periplasm]
   Genes: WP_009116650.1 or WP_083821203.1

29. Manganese (Mn+2) transport out via proton antiport (periplasm)
   Mn2+ [cytosol] + H+ [periplasm] => H+ [cytosol] + Mn2+ [periplasm]
   Genes: WP_009116725.1 or WP_040667394.1

30. Manganese transport in via permease (no H+)
   Mn2+ [periplasm] => Mn2+ [cytosol]

Genes: WP_009115794.1, WP_009116725.1, WP_040667394.1, WP_050795395.1, WP_040667619.1, WP_009116281.1, WP_009116284.1, WP_040666945.1, WP_009117477.1, WP_009117020.1, WP_009117019.1, WP_009116650.1, WP_083821203.1, WP_009115374.1, WP_009116863.1, WP_009116865.1, WP_040667050.1, WP_040667556.1, WP_009116936.1, WP_009116695.1, WP_009117149.1

Subsystem: Inorganic Ion Transport and Metabolism